One subsystem of KBase model GCF_001010285.1, a genome-scale metabolic model of Photorhabdus thracensis: 6 reactions and 5 genes.
The model file names no subsystems; reactions are grouped by the subsystem or pathway that their identifiers have in BiGG, VMH, KEGG or MetaCyc, so a group may be only a fragment of its pathway.

reaction | equation | compartment | EC | gene rule | PMID
UTP:alpha-D-glucose-1-phosphate uridylyltransferase | UTP + Glucose-1-phosphate <-> PPi + UDP-glucose | cytosol | 2.7.7.9 | VY86_RS18930 | -
D-Galacturonate aldose-ketose-isomerase | D-Galacturonate <-> D-Tagaturonate | cytosol | 5.3.1.12 | VY86_RS08840 | -
2,5-dioxopentanoate:NADP+ 5-oxidoreductase | H2O + NADP + 2,5-Dioxopentanoate -> NADPH + 2-Oxoglutarate + 2 H+ | cytosol | 1.2.1.26, 1.2.1.3 | VY86_RS20735 | -
D-Mannonate:NAD+ 5-oxidoreductase | NAD + D-Mannonate <-> NADH + H+ + D-Fructuronate | cytosol | 1.1.1.57 | VY86_RS08835 | -
D-glucuronate aldose-ketose-isomerase | Glucuronate <-> D-Fructuronate | cytosol | 5.3.1.12 | VY86_RS08840 | -
D-mannonate hydro-lyase | D-Mannonate -> H2O + 2-keto-3-deoxygluconate | cytosol | 4.2.1.8 | VY86_RS08810 | -

Subsystem: Pentose and glucuronate interconversions